Aminoacyl-tRNA biosynthesis - Mergibacter septicus
KEGG pathway msep00970
Organism: Mergibacter septicus (Prokaryotes > Bacteria > other Gammaproteobacteria > Mergibacter)
Genes are placed on KEGG's reference pathway by orthology. The organism may not use every step.
Only part of this genome's gene assignments is listed here.
Class: Genetic Information Processing > Translation

[Reactions]
* L-Tyrosine => L-Tyrosyl-tRNA(Tyr). ATP + L-Tyrosine + tRNA(Tyr) <=> AMP + Diphosphate + L-Tyrosyl-tRNA(Tyr) (R02918, EC 6.1.1.1). Catalysed by tyrosyl-tRNA synthetase: CEP49_02355.
* L-Alanine => L-Alanyl-tRNA. ATP + L-Alanine + tRNA(Ala) <=> AMP + Diphosphate + L-Alanyl-tRNA (R03038, EC 6.1.1.7). Catalysed by alanyl-tRNA synthetase: CEP49_04005.
* L-Arginine => L-Arginyl-tRNA(Arg). ATP + L-Arginine + tRNA(Arg) <=> AMP + Diphosphate + L-Arginyl-tRNA(Arg) (R03646, EC 6.1.1.19). Catalysed by arginyl-tRNA synthetase: CEP49_04880.
* L-Asparagine => L-Asparaginyl-tRNA(Asn). ATP + L-Asparagine + tRNA(Asn) <=> AMP + Diphosphate + L-Asparaginyl-tRNA(Asn) (R03648, EC 6.1.1.22). Catalysed by asparaginyl-tRNA synthetase: CEP49_01675.
* L-Cysteine => L-Cysteinyl-tRNA(Cys). ATP + L-Cysteine + tRNA(Cys) <=> AMP + Diphosphate + L-Cysteinyl-tRNA(Cys) (R03650, EC 6.1.1.16). Catalysed by cysteinyl-tRNA synthetase: cysS (CEP49_01180).
* L-Glutamine => Glutaminyl-tRNA. ATP + L-Glutamine + tRNA(Gln) <=> AMP + Diphosphate + Glutaminyl-tRNA (R03652, EC 6.1.1.18). Catalysed by glutaminyl-tRNA synthetase: CEP49_01390.
* Glycine => Glycyl-tRNA(Gly). ATP + Glycine + tRNA(Gly) <=> AMP + Diphosphate + Glycyl-tRNA(Gly) (R03654, EC 6.1.1.14). Catalysed by glycyl-tRNA synthetase alpha chain: glyQ (CEP49_01995); glycyl-tRNA synthetase beta chain: CEP49_02000.
* L-Histidine => L-Histidyl-tRNA(His). ATP + L-Histidine + tRNA(His) <=> AMP + Diphosphate + L-Histidyl-tRNA(His) (R03655, EC 6.1.1.21). Catalysed by histidyl-tRNA synthetase: CEP49_06350.
* L-Isoleucine => L-Isoleucyl-tRNA(Ile). ATP + L-Isoleucine + tRNA(Ile) <=> AMP + Diphosphate + L-Isoleucyl-tRNA(Ile) (R03656, EC 6.1.1.5). Catalysed by isoleucyl-tRNA synthetase: CEP49_03495.
* L-Leucine => L-Leucyl-tRNA. ATP + L-Leucine + tRNA(Leu) <=> AMP + Diphosphate + L-Leucyl-tRNA (R03657, EC 6.1.1.4). Catalysed by leucyl-tRNA synthetase: leuS (CEP49_01930).
* L-Lysine => L-Lysyl-tRNA. ATP + L-Lysine + tRNA(Lys) <=> AMP + Diphosphate + L-Lysyl-tRNA (R03658, EC 6.1.1.6). Catalysed by lysyl-tRNA synthetase, class II: lysS (CEP49_03290).
* L-Methionine => L-Methionyl-tRNA. ATP + L-Methionine + tRNA(Met) <=> AMP + Diphosphate + L-Methionyl-tRNA (R03659, EC 6.1.1.10). Catalysed by methionyl-tRNA synthetase: metG (CEP49_06930).
* L-Methionyl-tRNA + 10-Formyltetrahydrofolate <=> Tetrahydrofolate + N-Formylmethionyl-tRNA (R03940, EC 2.1.2.9). Catalysed by methionyl-tRNA formyltransferase: CEP49_06285.
* L-Phenylalanine => L-Phenylalanyl-tRNA(Phe). ATP + L-Phenylalanine + tRNA(Phe) <=> AMP + Diphosphate + L-Phenylalanyl-tRNA(Phe) (R03660, EC 6.1.1.20). Catalysed by phenylalanyl-tRNA synthetase alpha chain: CEP49_02185; phenylalanyl-tRNA synthetase beta chain: CEP49_02180.
* L-Proline => L-Prolyl-tRNA(Pro). ATP + L-Proline + tRNA(Pro) <=> AMP + Diphosphate + L-Prolyl-tRNA(Pro) (R03661, EC 6.1.1.15). Catalysed by prolyl-tRNA synthetase: proS (CEP49_07005).
* L-Serine => L-Seryl-tRNA(Ser). ATP + L-Serine + tRNA(Ser) <=> AMP + Diphosphate + L-Seryl-tRNA(Ser) (R03662, EC 6.1.1.11). Catalysed by seryl-tRNA synthetase: CEP49_02970.
* L-Threonine => L-Threonyl-tRNA(Thr). ATP + L-Threonine + tRNA(Thr) <=> AMP + Diphosphate + L-Threonyl-tRNA(Thr) (R03663, EC 6.1.1.3). Catalysed by threonyl-tRNA synthetase: CEP49_02160.
* L-Tryptophan => L-Tryptophanyl-tRNA(Trp). ATP + L-Tryptophan + tRNA(Trp) <=> AMP + Diphosphate + L-Tryptophanyl-tRNA(Trp) (R03664, EC 6.1.1.2). Catalysed by tryptophanyl-tRNA synthetase: trpS (CEP49_05445).
* L-Valine => L-Valyl-tRNA(Val). ATP + L-Valine + tRNA(Val) <=> AMP + Diphosphate + L-Valyl-tRNA(Val) (R03665, EC 6.1.1.9). Catalysed by valyl-tRNA synthetase: CEP49_01090.
* L-Aspartate => L-Aspartyl-tRNA(Asp). tRNA(Asp) + L-Aspartate + ATP <=> L-Aspartyl-tRNA(Asp) + Diphosphate + AMP (R05577, EC 6.1.1.12). Catalysed by aspartyl-tRNA synthetase: aspS (CEP49_00575).
* L-Glutamate => L-Glutamyl-tRNA(Glu). tRNA(Glu) + L-Glutamate + ATP <=> L-Glutamyl-tRNA(Glu) + Diphosphate + AMP (R05578, EC 6.1.1.17). Catalysed by glutamyl-tRNA synthetase: CEP49_07530.
* L-Serine => L-Seryl-tRNA(Sec). ATP + L-Serine + tRNA(Sec) <=> AMP + Diphosphate + L-Seryl-tRNA(Sec) (R08218, EC 6.1.1.11). Catalysed by seryl-tRNA synthetase: CEP49_02970.
* L-Seryl-tRNA(Sec) => L-Selenocysteinyl-tRNA(Sec). L-Seryl-tRNA(Sec) + Selenophosphoric acid <=> L-Selenocysteinyl-tRNA(Sec) + Orthophosphate (R08219, EC 2.9.1.1). Catalysed by L-seryl-tRNA(Ser) seleniumtransferase: CEP49_05405.

[Other genes on the map]
* CEP49_06430: tRNA-Asn [K14220]
* CEP49_06980: tRNA-Thr [K14234]
* CEP49_06975: tRNA-Tyr [K14236]
